A KEGG organism pathway
Organism: Paraburkholderia caledonica (Prokaryotes > Bacteria > Betaproteobacteria > Paraburkholderia)
Projected from a reference pathway through KEGG orthologs, so not all of it need apply to this organism.
Only part of this genome's gene assignments is listed here.

Reactions:
* Nitrite => Ammonia. Ammonia + 3 NAD+ + 2 H2O <=> Nitrite + 3 NADH + 3 H+ (R00787, EC 1.7.1.15). Catalysed by nitrite reductase (NADH) small subunit: nirD (CUJ87_06585).
* Ammonia => L-Glutamine. ATP + L-Glutamate + Ammonia <=> ADP + Orthophosphate + L-Glutamine (R00253, EC 6.3.1.2). Catalysed by glutamine synthetase: glnA (CUJ87_05500), CUJ87_08390, CUJ87_29365.
* L-Glutamate <=> Ammonia. L-Glutamate + NAD+ + H2O <=> 2-Oxoglutarate + Ammonia + NADH + H+ (R00243, EC 1.4.1.2). Catalysed by glutamate dehydrogenase: CUJ87_17660.
* L-Glutamate <=> Ammonia. L-Glutamate + NADP+ + H2O <=> 2-Oxoglutarate + Ammonia + NADPH + H+ (R00248, EC 1.4.1.13). Catalysed by glutamate synthase (NADPH) small chain: gltD (CUJ87_15710).
* L-Glutamine => L-Glutamate. 2 L-Glutamate + NADP+ <=> L-Glutamine + 2-Oxoglutarate + NADPH + H+ (R00114, EC 1.4.1.13). Catalysed by glutamate synthase (NADPH) small chain: gltD.
* CO2 => HCO3-. HCO3- + H+ <=> CO2 + H2O (R10092, EC 4.2.1.1). Catalysed by carbonic anhydrase: CUJ87_11410, CUJ87_20990.
* HCO3- + Cyanate => Carbamate. Cyanate + H+ + HCO3- <=> CO2 + Carbamate (R03546, EC 4.2.1.104). Catalysed by cyanate lyase: cynS (CUJ87_20985).
* Nitrile => Ammonia. Nitrile + 2 H2O <=> Carboxylate + Ammonia (R00540, EC 3.5.5.1). Catalysed by nitrilase: CUJ87_25880.

Other genes on the map:
* CUJ87_08080: NarK\/NasA family nitrate transporter [K02575]

Name of this pathway: Nitrogen metabolism - Paraburkholderia caledonica
KEGG pathway pcj00910
Class: Metabolism > Energy metabolism
